# Chronic myeloid leukemia - Echinops telfairi (small Madagascar hedgehog)
KEGG pathway etf05220
Organism: Echinops telfairi (small Madagascar hedgehog) (Eukaryotes > Animals > Mammals > other Eutheria)
Projected from a reference pathway through KEGG orthologs, so not all of it need apply to this organism.
Class: Human Diseases > Cancer: specific types

## Interactions and regulation (reference wiring, genes placed by orthology)
- Key: -> activation, -| inhibition, => induced expression, =| repressed expression, --- binding, -+- dissociation, ..> indirect effect, -/- lost interaction, ... state change.
- ABL1/BCR -> GRB2; 101661325 [STAT5A]/101661010 [STAT5B]
- ABL1/BCR -> the complex of CRK/CRKL + CBL; SHC1 group (SHC1, SHC2, SHC3, SHC4) (phosphorylation)
- ABL1/BCR ..> MYC
- the complex of CRK/CRKL + CBL -> PIK3CD group (PIK3CD, PIK3CA, PIK3CB, PIK3R1, PIK3R2, 101657368 [PIK3R1_2_3])
- PIK3CD group is linked to AKT2/AKT1/AKT3 via Phosphatidylinositol-3,4,5-trisphosphate
- AKT2/AKT1/AKT3 -> CHUK/IKBKB/IKBKG; MDM2 (phosphorylation)
- AKT2/AKT1/AKT3 -| BAD; CDKN1B (phosphorylation)
- BAD -| BCL2L1/101659262 [BCL2L1]
- CHUK/IKBKB/IKBKG phosphorylates NFKBIA
- MDM2 -| TP53/101647784 [TP53]
- GRB2 -> GAB2; SOS2/SOS1
- GAB2 -> PIK3CD group; PTPN11
- SOS2/SOS1 -> HRAS group (HRAS, KRAS, NRAS, 101649328 [NRAS])
- HRAS group -> BRAF/RAF1/ARAF
- BRAF/RAF1/ARAF -> MAP2K1/MAP2K2 (phosphorylation)
- MAP2K1/MAP2K2 -> MAPK3/MAPK1 (phosphorylation)
- 101661325 [STAT5A]/101661010 [STAT5B] => BCL2L1/101659262 [BCL2L1]
- NFKB1/RELA -+- NFKBIA
- 123521593 [CDKN2A] -/- MDM2
- TP53/101647784 [TP53] => CDKN1A
- CDKN1A -| the complex of CDK4/CDK6 + CCND1
- the complex of CDK4/CDK6 + CCND1 phosphorylates RB1
- 123521593 [CDKN2A] -/- the complex of CDK4/CDK6 + CCND1
- TP53/101647784 [TP53] -/- CDKN1A; GADD45A/GADD45B/GADD45G; BAX; BAK1; DDB2; POLK
- E2F1/E2F2/E2F3 -+- RB1
- TGFB1/TGFB2/TGFB3 -> the complex of TGFBR2 + TGFBR1
- the complex of TGFBR2 + TGFBR1 -> SMAD3 (phosphorylation)
- SMAD4 --- SMAD3
- MECOM -> the complex of HDAC1/HDAC2 + CTBP1/CTBP2
- MECOM/RUNX1 -> the complex of HDAC1/HDAC2 + CTBP1/CTBP2

## Genes
- PIK3CD (101640675): phosphatidylinositol 4,5-bisphosphate 3-kinase catalytic subunit delta isoform [K00922; EC 2.7.1.153]
- PIK3CA (101641853): phosphatidylinositol 4,5-bisphosphate 3-kinase catalytic subunit alpha isoform [K00922; EC 2.7.1.153]
- PIK3CB (101654217): phosphatidylinositol 4,5-bisphosphate 3-kinase catalytic subunit beta isoform [K00922; EC 2.7.1.153]
- CDK4 (101654378): cyclin-dependent kinase 4 [K02089; EC 2.7.11.22]
- CDK6 (101645619): cyclin-dependent kinase 6 [K02091; EC 2.7.11.22]
- BAD (101658729): bcl2-associated agonist of cell death [K02158]
- BAX (101646711): apoptosis regulator BAX [K02159]
- NFKB1 (101662652): nuclear factor NF-kappa-B p105 subunit isoform X1 [K02580]
- PIK3R1 (101655654): phosphatidylinositol 3-kinase regulatory subunit alpha isoform X1 [K02649]
- 101657368: phosphoinositide-3-kinase regulatory subunit alpha/beta/delta [K02649]
- PIK3R2 (101659995): phosphatidylinositol 3-kinase regulatory subunit beta [K02649]
- HRAS (101663997): GTPase HRas isoform X1 [K02833]
- SOS2 (101646109): son of sevenless homolog 2 [K03099]
- SOS1 (101649001): son of sevenless homolog 1 isoform X1 [K03099]
- POLK (101646356): DNA polymerase kappa isoform X1 [K03511; EC 2.7.7.7]
- GRB2 (101660259): growth factor receptor-bound protein 2 isoform X1 [K04364]
- BRAF (101657046): serine/threonine-protein kinase B-raf isoform X3 [K04365; EC 2.7.11.1]
- RAF1 (101656360): RAF proto-oncogene serine/threonine-protein kinase isoform X3 [K04366; EC 2.7.11.1]
- MAP2K1 (101650474): dual specificity mitogen-activated protein kinase kinase 1 [K04368; EC 2.7.12.2]
- MAP2K2 (101643986): dual specificity mitogen-activated protein kinase kinase 2 [K04369; EC 2.7.12.2]
- MAPK3 (101648971): mitogen-activated protein kinase 3 [K04371; EC 2.7.11.24]
- MAPK1 (101661786): mitogen-activated protein kinase 1 [K04371; EC 2.7.11.24]
- MYC (101649029): myc proto-oncogene protein isoform X3 [K04377]
- TGFBR2 (101660774): TGF-beta receptor type-2 [K04388; EC 2.7.11.30]
- GADD45A (101641486): growth arrest and DNA damage-inducible protein GADD45 alpha [K04402]
- GADD45B (101650390): growth arrest and DNA damage-inducible protein GADD45 beta [K04402]
- GADD45G (101660000): growth arrest and DNA damage-inducible protein GADD45 gamma [K04402]
- CRK (101644047): adapter molecule crk [K04438]
- CRKL (101660211): crk-like protein [K04438]
- 101647784: LOW QUALITY PROTEIN: cellular tumor antigen p53-like [K04451]
- TP53 (101656530): cellular tumor antigen p53 [K04451]
- AKT2 (101643102): RAC-beta serine/threonine-protein kinase [K04456; EC 2.7.11.1]
- AKT1 (101649881): RAC-alpha serine/threonine-protein kinase [K04456; EC 2.7.11.1]
- AKT3 (101655315): RAC-gamma serine/threonine-protein kinase isoform X1 [K04456; EC 2.7.11.1]
- MECOM (101650652): histone-lysine N-methyltransferase MECOM isoform X6 [K04462; EC 2.1.1.367]
- CHUK (101649582): inhibitor of nuclear factor kappa-B kinase subunit alpha [K04467; EC 2.7.11.10]
- CTBP1 (101647375): C-terminal-binding protein 1 [K04496; EC 1.1.1.428]
- CTBP2 (101653846): C-terminal-binding protein 2 isoform X1 [K04496; EC 1.1.1.428]
- SMAD4 (101648760): mothers against decapentaplegic homolog 4 [K04501]
- CCND1 (101657154): G1/S-specific cyclin-D1 [K04503]
- BCL2L1 (101644838): bcl-2-like protein 1 isoform X1 [K04570]
- 101659262: bcl-2-like protein 1 [K04570]
- TGFBR1 (101652427): TGF-beta receptor type-1 [K04674; EC 2.7.11.30]
- CBL (101649648): E3 ubiquitin-protein ligase CBL [K04707; EC 2.3.2.27]
- NFKBIA (101656238): NF-kappa-B inhibitor alpha [K04734]
- RELA (101663870): transcription factor p65 [K04735]
- HDAC1 (101664236): histone deacetylase 1 [K06067; EC 3.5.1.98]
- HDAC2 (101664320): histone deacetylase 2 [K06067; EC 3.5.1.98]
- SHC1 (101638643): SHC-transforming protein 1 [K06279]
- RB1 (101646101): retinoblastoma-associated protein isoform X5 [K06618]
- ABL1 (101659985): tyrosine-protein kinase ABL1 isoform X1 [K06619; EC 2.7.10.2]
- E2F3 (101646404): transcription factor E2F3 [K06620]
- 123521593: cyclin-dependent kinase 4 inhibitor B-like [K06621]
- CDKN1B (101641071): cyclin-dependent kinase inhibitor 1B [K06624]
- CDKN1A (101660587): cyclin-dependent kinase inhibitor 1 [K06625]
- MDM2 (101658440): E3 ubiquitin-protein ligase Mdm2 isoform X1 [K06643; EC 2.3.2.27]
- IKBKB (101657011): inhibitor of nuclear factor kappa-B kinase subunit beta [K07209; EC 2.7.11.10]
- IKBKG (101648136): NF-kappa-B essential modulator isoform X1 [K07210]
- PTPN11 (101642693): tyrosine-protein phosphatase non-receptor type 11 [K07293; EC 3.1.3.48]
- KRAS (101639926): GTPase KRas isoform X3 [K07827]
- 101649328: GTPase NRas-like [K07828]
- NRAS (101653520): GTPase NRas [K07828]
- GAB2 (101647958): GRB2-associated-binding protein 2 [K08091]
- RUNX1 (101662179): runt-related transcription factor 1 isoform X1 [K08367]
- ARAF (101648298): serine/threonine-protein kinase A-Raf isoform X1 [K08845; EC 2.7.11.1]
- BCR (101649148): breakpoint cluster region protein [K08878; EC 2.7.11.1]
- E2F2 (101661819): transcription factor E2F2 [K09389]
- DDB2 (101659849): DNA damage-binding protein 2 isoform X1 [K10140]
- 101661325: signal transducer and activator of transcription 5A [K11223]
- 101661010: signal transducer and activator of transcription 5B [K11224]
- TGFB1 (101650988): transforming growth factor beta-1 proprotein [K13375]
- TGFB2 (101639819): transforming growth factor beta-2 proprotein isoform X2 [K13376]
- TGFB3 (101642513): transforming growth factor beta-3 proprotein [K13377]
- BAK1 (101656097): bcl-2 homologous antagonist/killer [K14021]
- SHC2 (101644867): SHC-transforming protein 2 [K17447]
- SHC3 (101644193): SHC-transforming protein 3 [K17448]
- SHC4 (101654517): SHC-transforming protein 4 isoform X1 [K17449]
- E2F1 (101660509): transcription factor E2F1 [K17454]
- SMAD3 (105979476): mothers against decapentaplegic homolog 3 [K23605]
